Organism: Mus musculus (translated from human by orthology)

Regulation collected from pathway and interaction resources:
Pten (Phosphatidylinositol 3,4,5-trisphosphate 3-phosphatase and dual-specificity protein phosphatase PTEN) inhibits [this gene product] [SIGNOR, SPIKE; PMID 25829446, 19729658]
Pak1 inhibits [this gene product] [PhosphoSite, SIGNOR, iPTMnet; PMID 26438819]
Pak2 (Serine/threonine-protein kinase PAK 2) inhibits [this gene product] [PhosphoSite, SIGNOR, iPTMnet; PMID 26438819]
Ppp1ca (Serine/threonine-protein phosphatase PP1-alpha catalytic subunit) activates [this gene product] [SIGNOR; PMID 26438819]
Ppp2ca (Serine/threonine-protein phosphatase 2A catalytic subunit alpha isoform) activates [this gene product] [SIGNOR; PMID 26438819]
Tgfbr1 (TGF-beta receptor type-1) acts on [this gene product] [HPRD, PhosphoPoint; PMID 15761153]
E2f4 (Transcription factor E2F4) regulates transcription of [this gene product] [HTRIdb; PMID 17531812]
Dephosphorylation at Ser1109 by Ppp1ca [SIGNOR; PMID 26438819]; Ppp2ca [SIGNOR; PMID 26438819]
Phosphorylation at Ser1109 by Pak2 [PhosphoSite, SIGNOR; PMID 26438819]; Pak1 [PhosphoSite, SIGNOR; PMID 26438819]

Target: Prex2
Identifier: Q3LAC4
Protein name: Phosphatidylinositol 3,4,5-trisphosphate-dependent Rac exchanger 2 protein